Mannose type O-glycan biosynthesis - Aeromicrobium erythreum
KEGG pathway aer00515
Organism: Aeromicrobium erythreum (Prokaryotes > Bacteria > Actinomycetota > Aeromicrobium)
Derived from the reference map by orthology, which does not show that the pathway is active here.
Class: Metabolism > Glycan biosynthesis and metabolism

Biosynthesis of mammalian O-mannosyl glycans is initiated by the transfer of mannose from mannose-P-Dol to serine or threonine residue, followed by extensions with N-acetylglucosamine (GlcNAc) and galactose (Gal) to generate core M1, M2 and M3 glycans. Core M1 and M2 glycans can then be further attached by fucose residues, sialic acid terminals and sulfatded glucuroinc acid terminals. Core M3 glycan is involved in the synthesis of alpha-dystroglycan, a heavily glycosylated protein found in muscle and brain tissues. Core M3 glycan contains a tandem repeat of ribitol 5-phosphate (Rbo5P) and -alpha3-GlcA-beta3-Xyl- repeating structures. Defects of genes encoding core glycans and modified core M3 glycans are associated with various congenital diseases, such as muscular dystrophies caused by reduced O-mannosylation of alpha-dystroglycan in skeletal muscles.

## Reactions
  Dolichyl phosphate D-mannose + [Protein]-L-serine => (Man)1 (Ser/Thr)1. Dolichyl phosphate D-mannose + [Protein]-L-serine <=> Dolichyl phosphate + G13027 (R07620, EC 2.4.1.109). Catalysed by dolichyl-phosphate-mannose-protein mannosyltransferase: AERYTH_04710.
